Pathway: Pantothenate and CoA biosynthesis - Allomicrovenator marinus
KEGG pathway bbae00770
Organism: Allomicrovenator marinus (Prokaryotes > Bacteria > Deltaproteobacteria > Allomicrovenator)
Projected from a reference pathway through KEGG orthologs, so not all of it need apply to this organism.
Class: Metabolism > Metabolism of cofactors and vitamins

Coenzyme A biosynthesis, pantothenate => CoA (module M00120, complete in this genome):
Step 1: Pantothenate => D-4'-Phosphopantothenate. ATP + Pantothenate <=> ADP + D-4'-Phosphopantothenate (R03018, EC 2.7.1.33). Catalysed by type III pantothenate kinase: FRD01_07275.
Step 2: D-4'-Phosphopantothenate => (R)-4'-Phosphopantothenoyl-L-cysteine. CTP + D-4'-Phosphopantothenate + L-Cysteine <=> CMP + Diphosphate + (R)-4'-Phosphopantothenoyl-L-cysteine (R04231, EC 6.3.2.5). Catalysed by phosphopantothenoylcysteine decarboxylase / phosphopantothenate---cysteine ligase: coaBC (FRD01_09810).
Step 3: (R)-4'-Phosphopantothenoyl-L-cysteine => Pantetheine 4'-phosphate. (R)-4'-Phosphopantothenoyl-L-cysteine <=> Pantetheine 4'-phosphate + CO2 (R03269, EC 4.1.1.36). Catalysed by phosphopantothenoylcysteine decarboxylase / phosphopantothenate---cysteine ligase: coaBC.
Step 4: Pantetheine 4'-phosphate <=> Dephospho-CoA. ATP + Pantetheine 4'-phosphate <=> Diphosphate + Dephospho-CoA (R03035, EC 2.7.7.3). Catalysed by pantetheine-phosphate adenylyltransferase: coaD (FRD01_11645).
Step 5: Dephospho-CoA => CoA. ATP + Dephospho-CoA <=> ADP + CoA (R00130, EC 2.7.1.24). Catalysed by dephospho-CoA kinase: FRD01_00395.

Pyrimidine degradation, uracil => beta-alanine, thymine => 3-aminoisobutanoate (module M00046, complete in this genome):
Step 1: Uracil <=> 5,6-Dihydrouracil. 5,6-Dihydrouracil + NAD+ <=> Uracil + NADH + H+ (R00977, EC 1.3.1.1). Catalysed by dihydropyrimidine dehydrogenase (NAD+) subunit PreT: FRD01_15785; dihydropyrimidine dehydrogenase (NAD+) subunit PreA: preA (FRD01_15780).
Step 2: 5,6-Dihydrouracil => 3-Ureidopropionate. 5,6-Dihydrouracil + H2O <=> 3-Ureidopropionate (R02269, EC 3.5.2.2). Catalysed by dihydropyrimidinase: hydA (FRD01_05640).
Step 3: 3-Ureidopropionate => beta-Alanine. 3-Ureidopropionate + H2O <=> beta-Alanine + CO2 + Ammonia (R00905, EC 3.5.1.6). Catalysed by beta-ureidopropionase: FRD01_05955.
Step 4: New starting compound: Thymine => (R)-5,6-Dihydrothymine. (R)-5,6-Dihydrothymine + NAD+ <=> Thymine + NADH + H+ (R11026, EC 1.3.1.1). Catalysed by dihydropyrimidine dehydrogenase (NAD+) subunit PreT: FRD01_15785; dihydropyrimidine dehydrogenase (NAD+) subunit PreA: preA.
Step 5: (R)-5,6-Dihydrothymine => (R)-3-Ureidoisobutyrate. (R)-5,6-Dihydrothymine + H2O <=> (R)-3-Ureidoisobutyrate (R03055, EC 3.5.2.2). Catalysed by dihydropyrimidinase: hydA.
Step 6: (R)-3-Ureidoisobutyrate => (R)-3-Amino-2-methylpropanoate. (R)-3-Ureidoisobutyrate + H2O <=> (R)-3-Amino-2-methylpropanoate + CO2 + Ammonia (R04666, EC 3.5.1.6). Catalysed by beta-ureidopropionase: FRD01_05955.

Pantothenate biosynthesis, valine/L-aspartate => pantothenate (module M00119, partly present):
Step 1: L-Valine <=> 3-Methyl-2-oxobutanoic acid. L-Valine + 2-Oxoglutarate <=> 3-Methyl-2-oxobutanoic acid + L-Glutamate (R01214, EC 2.6.1.42). Catalysed by branched-chain amino acid aminotransferase: FRD01_01860, FRD01_08185.
Step 2: 3-Methyl-2-oxobutanoic acid => 2-Dehydropantoate. 5,10-Methylenetetrahydrofolate + 3-Methyl-2-oxobutanoic acid + H2O <=> Tetrahydrofolate + 2-Dehydropantoate (R01226, EC 2.1.2.11). Catalysed by 3-methyl-2-oxobutanoate hydroxymethyltransferase: panB (FRD01_18615).
Step 3: 2-Dehydropantoate <=> (R)-Pantoate. Reaction R02472. No gene is listed for this step.
Step 4: New starting compound: L-Aspartate => beta-Alanine. Reaction R00489. No gene is listed for this step.
Step 5: (R)-Pantoate + beta-Alanine => Pantothenate. ATP + (R)-Pantoate + beta-Alanine <=> AMP + Diphosphate + Pantothenate (R02473, EC 6.3.2.1). Catalysed by pantoate--beta-alanine ligase: FRD01_18620.

Further reactions:
* CoA + Apo-[acyl-carrier protein] => Acyl-carrier protein + Adenosine 3',5'-bisphosphate. CoA + Apo-[acyl-carrier protein] <=> Adenosine 3',5'-bisphosphate + Acyl-carrier protein (R01625, EC 2.7.8.-). Catalysed by 4'-phosphopantetheinyl transferase: FRD01_08680.
* Pantetheine => Pantetheine 4'-phosphate. ATP + Pantetheine <=> ADP + Pantetheine 4'-phosphate (R02971, EC 2.7.1.33). Catalysed by type III pantothenate kinase: FRD01_07275.
* N-((R)-Pantothenoyl)-L-cysteine => (R)-4'-Phosphopantothenoyl-L-cysteine. ATP + N-((R)-Pantothenoyl)-L-cysteine <=> ADP + (R)-4'-Phosphopantothenoyl-L-cysteine (R04391, EC 2.7.1.33). Catalysed by type III pantothenate kinase: FRD01_07275.

Modules complete in this genome:
* Pyrimidine degradation, uracil => beta-alanine, thymine => 3-aminoisobutanoate (M00046)
* Coenzyme A biosynthesis, pantothenate => CoA (M00120)
